L-valine biosynthesis in Stieleria maiorica

Class: Amino-acid biosynthesis. Proteins placed by automatic annotation (unreviewed entries).

Sub-pathway: L-valine from pyruvate
Step 1 of 4: acetolactate synthase (EC 2.2.1.6). Genes: ilvH (Mal15_09760, A0A5B9M9P7), ilvG (Mal15_45700, A0A5B9MJ75)
  2 pyruvate + H(+) = (2S)-2-acetolactate + CO2 [RHEA:25249]
Step 2 of 4: ketol-acid reductoisomerase (NADP(+)) (EC 1.1.1.86); ketol-acid reductoisomerase [NAD(P)(+)] (EC 1.1.1.383). Genes: ilvC (Mal15_09750, A0A5B9MBN1)
  (2R)-2,3-dihydroxy-3-methylbutanoate + NADP(+) = (2S)-2-acetolactate + NADPH + H(+) [RHEA:22068]
  (2R,3R)-2,3-dihydroxy-3-methylpentanoate + NADP(+) = (S)-2-ethyl-2-hydroxy-3-oxobutanoate + NADPH + H(+) [RHEA:13493]
Step 3 of 4: dihydroxy-acid dehydratase (EC 4.2.1.9). Genes: ilvD (Mal15_30820, A0A5B9MDZ5)
  (2R)-2,3-dihydroxy-3-methylbutanoate = 3-methyl-2-oxobutanoate + H2O [RHEA:24809]
  (2R,3R)-2,3-dihydroxy-3-methylpentanoate = (S)-3-methyl-2-oxopentanoate + H2O [RHEA:27694]
Step 4 of 4: branched-chain-amino-acid transaminase (EC 2.6.1.42). Genes: ilvE (Mal15_40000, A0A5B9MGF1)
  L-valine + 2-oxoglutarate = 3-methyl-2-oxobutanoate + L-glutamate [RHEA:24813]
  L-leucine + 2-oxoglutarate = 4-methyl-2-oxopentanoate + L-glutamate [RHEA:18321]
  L-isoleucine + 2-oxoglutarate = (S)-3-methyl-2-oxopentanoate + L-glutamate [RHEA:24801]
